MapMan bin: RNA processing > RNA 5'-end capping > mRNA capping enzyme
Species: Chlamydomonas reinhardtii
Database: MapMan bin assignment (PLAZA 5.0)
Identifier: 16.1.1
Parent bin: RNA processing > RNA 5'-end capping

Genes assigned to this bin (3):
- CHLRE_07g319150v5 (uncharacterized protein)
- CHLRE_08g376700v5 (uncharacterized protein)
- CHLRE_33g758897v5 (uncharacterized protein)
